# miR-339-5p (seed CCCUGUC)

Organism: Macaca mulatta
Source: TargetScanHuman 8.0
Method: default predictions from seed matches in 3' UTRs; a lower score predicts stronger repression; sites lie in this species' sequence aligned to the human 3' UTR, and genes are matched by the human symbol

Members: mml-miR-339-5p UCCCUGUCCUCCAGGAGCUCACG

Cumulative weighted context++ score -0.4 or lower (21):
PFKFB3 RNF25 TMEM79 ZDHHC22 NOVA1 P3H1 NIF3L1 ALKBH1 HNRNPA1 BACE1 LHX6 TLE3 SLA RNASE7 ZNF689 C6orf223 COPZ1 CCR7 BRMS1L LMX1A LDB3

Score from -0.4 to -0.2 (59):
ACTR1A AKAP10 ANKRD52 ANKRD65 ARHGAP36 ARRDC3 BCL6 BEND3 C1QTNF2 CDC25A CDK14 CERS4 CFAP298 CNNM4 CNOT6 CYTH1 DAAM2 ELOVL2 EPHA4 FAM167A GTF2I HNRNPK HOXA11 ICOSLG IER5
KLF11 LSM14B LYVE1 MAP3K10 MMP15 NF2 NRP2 NRXN1 PDZD4 PEA15 PHC1 PHLDA3 PLEKHH3 PLPP3 RBM18 RBM27 RHOF SCAMP5 SERTAD1 SERTAD4 SLC22A17 SLC4A10 SLX4IP STOX2 SYNRG
TMEM119 TMEM178B TMEM183A TSPAN9 UBE3A USF2 VCP ZNF275 ZNF385B

Score weaker than -0.2, or not scored (125):
- ABI2 (abl interactor 2)
- ABL2 (ABL proto-oncogene 2, non-receptor tyrosine kinase)
- AC137932.1
- ACAP2 (ArfGAP with coiled-coil, ankyrin repeat and PH domains 2)
- ADGRL1 (adhesion G protein-coupled receptor L1)
- AIRE (autoimmune regulator)
- AKIRIN1 (akirin 1)
- AMIGO1 (adhesion molecule with Ig like domain 1)
- APBA1 (amyloid beta precursor protein binding family A member 1)
- ARHGAP29 (Rho GTPase activating protein 29)
- ARHGEF40 (Rho guanine nucleotide exchange factor 40)
- ATXN1L (ataxin 1 like)
- BAZ2B (bromodomain adjacent to zinc finger domain 2B)
- BCL2L11 (BCL2 like 11)
- BCLAF1 (BCL2 associated transcription factor 1)
- BLCAP (BLCAP apoptosis inducing factor)
- BTBD9 (BTB domain containing 9)
- BYSL (bystin like)
- CAPZB (capping actin protein of muscle Z-line subunit beta)
- CASD1 (CAS1 domain containing 1)
- CDK13 (cyclin dependent kinase 13)
- CELF6 (CUGBP Elav-like family member 6)
- CENPP (centromere protein P)
- CFAP263 (cilia and flagella associated protein 263)
- CHD1 (chromodomain helicase DNA binding protein 1)
- CLPB (ClpB family mitochondrial disaggregase)
- CNNM2 (cyclin and CBS domain divalent metal cation transport mediator 2)
- COG8 (component of oligomeric golgi complex 8)
- CTIF (cap binding complex dependent translation initiation factor)
- CTNNBL1 (catenin beta like 1)
- DLG3 (discs large MAGUK scaffold protein 3)
- DNAJC21 (DnaJ heat shock protein family (Hsp40) member C21)
- DPF2 (double PHD fingers 2)
- EMILIN2 (elastin microfibril interfacer 2)
- ERBB4 (erb-b2 receptor tyrosine kinase 4)
- ERI3 (ERI1 exoribonuclease family member 3)
- FAM3A (FAM3 metabolism regulating signaling molecule A)
- FBXO28 (F-box protein 28)
- FBXO30 (F-box protein 30)
- FGD1 (FYVE, RhoGEF and PH domain containing 1)
- FHL1 (four and a half LIM domains 1)
- FLT1 (fms related receptor tyrosine kinase 1)
- FOSL2 (FOS like 2, AP-1 transcription factor subunit)
- FRS2 (fibroblast growth factor receptor substrate 2)
- GEMIN6 (gem nuclear organelle associated protein 6)
- GPR62 (G protein-coupled receptor 62)
- HSD17B8 (hydroxysteroid 17-beta dehydrogenase 8)
- IGF2BP1 (insulin like growth factor 2 mRNA binding protein 1)
- JAKMIP2 (janus kinase and microtubule interacting protein 2)
- JOSD1 (Josephin domain containing 1)
- KCND3 (potassium voltage-gated channel subfamily D member 3)
- KCNK5 (potassium two pore domain channel subfamily K member 5)
- KDM7A (lysine demethylase 7A)
- KIF1B (kinesin family member 1B)
- KIRREL1 (kirre like nephrin family adhesion molecule 1)
- KMT2A (lysine methyltransferase 2A)
- LANCL3 (LanC like family member 3)
- LDLRAD3 (low density lipoprotein receptor class A domain containing 3)
- LIG3 (DNA ligase 3)
- MAPRE1 (microtubule associated protein RP/EB family member 1)
- MDGA1 (MAM domain containing glycosylphosphatidylinositol anchor 1)
- MED1 (mediator complex subunit 1)
- METTL8 (methyltransferase 8, tRNA N3-cytidine)
- MMP24 (matrix metallopeptidase 24)
- MTMR3 (myotubularin related protein 3)
- NDUFB9 (NADH:ubiquinone oxidoreductase subunit B9)
- NEDD4L (NEDD4 like E3 ubiquitin protein ligase)
- NFASC (neurofascin)
- NFE2L1 (NFE2 like bZIP transcription factor 1)
- NFIB (nuclear factor I B)
- ONECUT2 (one cut homeobox 2)
- P2RY2 (purinergic receptor P2Y2)
- PCDH1 (protocadherin 1)
- PCDH17 (protocadherin 17)
- PDE4D (phosphodiesterase 4D)
- PDF (peptide deformylase, mitochondrial)
- PHF8 (PHD finger protein 8)
- PLD1 (phospholipase D1)
- PODXL (podocalyxin like)
- POLR2H (RNA polymerase II, I and III subunit H)
- POMT2 (protein O-mannosyltransferase 2)
- PPARGC1B (PPARG coactivator 1 beta)
- PPP6R2 (protein phosphatase 6 regulatory subunit 2)
- PRDM6 (PR/SET domain 6)
- PRUNE2 (prune homolog 2 with BCH domain)
- PTP4A1 (protein tyrosine phosphatase 4A1)
- PURB (purine rich element binding protein B)
- PURG (purine rich element binding protein G)
- RAB5B (RAB5B, member RAS oncogene family)
- RGP1 (RGP1 homolog, RAB6A GEF complex partner 1)
- RNF169 (ring finger protein 169)
- RORB (RAR related orphan receptor B)
- RP11-343C2.12
- RUNX1T1 (RUNX1 partner transcriptional co-repressor 1)
- SCAMP2 (secretory carrier membrane protein 2)
- SESN3 (sestrin 3)
- SHISA7 (shisa family member 7)
- SLC14A2 (solute carrier family 14 member 2)
- SLC24A3 (solute carrier family 24 member 3)
- SLC44A1 (solute carrier family 44 member 1)
- SLC6A4 (solute carrier family 6 member 4)
- SLC7A6OS (solute carrier family 7 member 6 opposite strand)
- SNX27 (sorting nexin 27)
- SNX30 (sorting nexin family member 30)
- SPTBN2 (spectrin beta, non-erythrocytic 2)
- THRA (thyroid hormone receptor alpha)
- TMEM120B (transmembrane protein 120B)
- TMEM170B (transmembrane protein 170B)
- TNPO3 (transportin 3)
- TNRC6C (trinucleotide repeat containing adaptor 6C)
- TPRG1 (tumor protein p63 regulated 1)
- TRPC3 (transient receptor potential cation channel subfamily C member 3)
- UBN2 (ubinuclein 2)
- UNC5C (unc-5 netrin receptor C)
- USP8 (ubiquitin specific peptidase 8)
- VAT1 (vesicle amine transport 1)
- VPS4A (vacuolar protein sorting 4 homolog A)
- WIPF3 (WAS/WASL interacting protein family member 3)
- ZBED4 (zinc finger BED-type containing 4)
- ZBTB16 (zinc finger and BTB domain containing 16)
- ZBTB43 (zinc finger and BTB domain containing 43)
- ZBTB7B (zinc finger and BTB domain containing 7B)
- ZBTB8B (zinc finger and BTB domain containing 8B)
- ZNF695 (zinc finger protein 695)
- ZNRF2 (zinc and ring finger 2)
